Organism: Sinomonas atrocyanea KCTC 3377, genome GCF_001577305.1 (Actinomycetota); 11 of 11 orthologous groups of one pathway present.

- PrsA, Phosphoribosylpyrophosphate synthetase (COG0462; EC 2.7.6.1): SA2016_RS07225 (WP_066496966.1, 326 aa)
- HisG, ATP phosphoribosyltransferase (COG0040; EC 2.4.2.17): SA2016_RS09500 (WP_066497585.1, 281 aa)
- HisI2, Phosphoribosyl-ATP pyrophosphohydrolase (COG0140; EC 3.6.1.31): SA2016_RS09495 (WP_066497578.1, 87 aa)
- HisI1, Phosphoribosyl-AMP cyclohydrolase (COG0139; EC 3.5.4.19): SA2016_RS09520 (WP_066497590.1, 131 aa)
- HisA, Phosphoribosylformimino-5-aminoimidazole carboxamide ribonucleotide (ProFAR) isomerase (COG0106; EC 5.3.1.16): SA2016_RS08410 (WP_066497288.1, 246 aa)
- HisF, Imidazole glycerol-phosphate, synthase subunit (COG0107; EC 4.3.2.10): SA2016_RS09505 (WP_066497588.1, 257 aa)
- HisH, Imidazole glycerol-phosphate synthase, glutamine amidotransferase subunit (COG0118; EC 4.3.2.10): SA2016_RS08405 (WP_141305470.1, 223 aa)
- HisB2, Imidazole glycerol-phosphate dehydratase (COG0131; EC 4.2.1.19): SA2016_RS08400 (WP_066497286.1, 210 aa)
- HisB1/GmhB, Histidinol phosphatase, HAD superfamily (COG0241; EC 3.1.3.15): SA2016_RS03400 (WP_066495262.1, 200 aa)
- HIS2, Histidinol phosphatase, PHP family (COG1387; EC 3.1.3.15): SA2016_RS10240 (WP_066497783.1, 341 aa)
- HisD, Histidinol dehydrogenase (COG0141; EC 1.1.1.23): SA2016_RS09020 (WP_066497444.1, 460 aa)

Pathway or system: Histidine biosynthesis.
